A KEGG organism pathway
Organism: Diaphorobacter aerolatus (Prokaryotes > Bacteria > Betaproteobacteria > Diaphorobacter)
The steps and any description are KEGG's general ones. This genome's genes are matched to them by orthology.

[Reactions]
epsilon-Caprolactone => 6-Hydroxyhexanoic acid. epsilon-Caprolactone + H2O <=> 6-Hydroxyhexanoic acid (R03751, EC 3.1.1.17). Catalysed by gluconolactonase: H9K75_21350.
Adipyl-CoA => 5-Carboxy-2-pentenoyl-CoA. Adipyl-CoA + FAD <=> 5-Carboxy-2-pentenoyl-CoA + FADH2 (R06943, EC 1.3.99.-). Catalysed by acyl-CoA dehydrogenase: H9K75_22265.
5-Carboxy-2-pentenoyl-CoA => (3S)-3-Hydroxyadipyl-CoA. 5-Carboxy-2-pentenoyl-CoA + H2O <=> (3S)-3-Hydroxyadipyl-CoA (R06942, EC 4.2.1.17). Catalysed by enoyl-CoA hydratase: H9K75_16565; 3-hydroxyacyl-CoA dehydrogenase / enoyl-CoA hydratase / 3-hydroxybutyryl-CoA epimerase: H9K75_21905.
(3S)-3-Hydroxyadipyl-CoA => 3-Oxoadipyl-CoA. (3S)-3-Hydroxyadipyl-CoA + NAD+ <=> 3-Oxoadipyl-CoA + NADH + H+ (R06941, EC 1.1.1.35). Catalysed by 3-hydroxyacyl-CoA dehydrogenase / enoyl-CoA hydratase / 3-hydroxybutyryl-CoA epimerase: H9K75_21905.

The pathway described above: Caprolactam degradation - Diaphorobacter aerolatus
KEGG pathway daer00930
Class: Metabolism > Xenobiotics biodegradation and metabolism
